A KEGG organism pathway
Organism: Ralstonia solanacearum PSI07 (Prokaryotes > Bacteria > Betaproteobacteria > Ralstonia)
Genes are placed on KEGG's reference pathway by orthology. The organism may not use every step.

[Reactions]
* L-Lysine => N6-Hydroxy-L-lysine. L-Lysine + Oxygen + NADPH + H+ <=> N6-Hydroxy-L-lysine + NADP+ + H2O (R00448, EC 1.14.13.59). Catalysed by lysine N6-hydroxylase: RPSI07_mp1564.
* O-Phospho-L-serine => N-[(2S)-2-Amino-2-carboxyethyl]-L-glutamate. O-Phospho-L-serine + L-Glutamate <=> N-[(2S)-2-Amino-2-carboxyethyl]-L-glutamate + Orthophosphate (R11705, EC 2.5.1.140). Catalysed by N-(2-amino-2-carboxyethyl)-L-glutamate synthase: cysM (RPSI07_mp0378).
* N-[(2S)-2-Amino-2-carboxyethyl]-L-glutamate => L-2,3-Diaminopropanoate. N-[(2S)-2-Amino-2-carboxyethyl]-L-glutamate + NAD+ + H2O <=> 2-Oxoglutarate + L-2,3-Diaminopropanoate + NADH + H+ (R11655, EC 1.5.1.51). Catalysed by N-[(2S)-2-amino-2-carboxyethyl]-L-glutamate dehydrogenase: RPSI07_mp0379.
* L-2,3-Diaminopropanoate => 2-[(L-Alanin-3-ylcarbamoyl)methyl]-2-hydroxybutanedioate. ATP + L-2,3-Diaminopropanoate + Citrate <=> AMP + Diphosphate + 2-[(L-Alanin-3-ylcarbamoyl)methyl]-2-hydroxybutanedioate (R12308, EC 6.3.2.54). Catalysed by L-2,3-diaminopropanoate---citrate ligase: RPSI07_mp0382.
* 2-[(L-Alanin-3-ylcarbamoyl)methyl]-2-hydroxybutanedioate => 2-[(2-Aminoethylcarbamoyl)methyl]-2-hydroxybutanedioate. 2-[(L-Alanin-3-ylcarbamoyl)methyl]-2-hydroxybutanedioate <=> 2-[(2-Aminoethylcarbamoyl)methyl]-2-hydroxybutanedioate + CO2 (R12309, EC 4.1.1.117). Catalysed by 2-[(L-alanin-3-ylcarbamoyl)methyl]-2-hydroxybutanedioate decarboxylase: RPSI07_mp0385.
* 2-[(2-Aminoethylcarbamoyl)methyl]-2-hydroxybutanedioate => 2-[(L-Alanin-3-ylcarbamoyl)methyl]-3-(2-aminoethylcarbamoyl)-2-hydroxypropanoate. ATP + 2-[(2-Aminoethylcarbamoyl)methyl]-2-hydroxybutanedioate + L-2,3-Diaminopropanoate <=> AMP + Diphosphate + 2-[(L-Alanin-3-ylcarbamoyl)methyl]-3-(2-aminoethylcarbamoyl)-2-hydroxypropanoate (R12311, EC 6.3.2.55). Catalysed by 2-[(L-alanin-3-ylcarbamoyl)methyl]-3-(2-aminoethylcarbamoyl)-2-hydroxypropanoate/diaminobutyryl-citryl-ethanolamine synthase: RPSI07_mp0383.
* 2-[(L-Alanin-3-ylcarbamoyl)methyl]-3-(2-aminoethylcarbamoyl)-2-hydroxypropanoate => Staphyloferrin B. ATP + 2-[(L-Alanin-3-ylcarbamoyl)methyl]-3-(2-aminoethylcarbamoyl)-2-hydroxypropanoate + 2-Oxoglutarate <=> AMP + Diphosphate + Staphyloferrin B (R12312, EC 6.3.2.56). Catalysed by staphyloferrin B/achromobactin synthase: RPSI07_mp0380.

The pathway described above: Biosynthesis of various other secondary metabolites - Ralstonia solanacearum PSI07
KEGG pathway rsl00997
Class: Metabolism > Biosynthesis of other secondary metabolites
